Lus10006848.g targets
Linum usitatissimum, PlantRegMap

Targets with a motif in a conserved element (89):
Lus10000717.g, Lus10000905.g, Lus10001151.g, Lus10001718.g, Lus10001877.g, Lus10002021.g, Lus10002274.g, Lus10002489.g, Lus10002905.g, Lus10003396.g, Lus10003741.g, Lus10003855.g, Lus10003941.g, Lus10004705.g, Lus10005454.g, Lus10005460.g, Lus10006091.g, Lus10006179.g, Lus10006245.g, Lus10008616.g, Lus10008964.g, Lus10009141.g, Lus10009468.g, Lus10010024.g, Lus10011140.g,
Lus10011315.g, Lus10011975.g, Lus10011976.g, Lus10012454.g, Lus10014260.g, Lus10014791.g, Lus10014963.g, Lus10015060.g, Lus10015221.g, Lus10015237.g, Lus10016459.g, Lus10016555.g, Lus10016723.g, Lus10016774.g, Lus10017610.g, Lus10018273.g, Lus10018294.g, Lus10019159.g, Lus10019853.g, Lus10020241.g, Lus10020506.g, Lus10020644.g, Lus10020902.g, Lus10021945.g, Lus10022543.g,
Lus10023795.g, Lus10025046.g, Lus10025491.g, Lus10025492.g, Lus10025960.g, Lus10026998.g, Lus10027263.g, Lus10027264.g, Lus10027538.g, Lus10027623.g, Lus10027835.g, Lus10027981.g, Lus10028210.g, Lus10028689.g, Lus10029212.g, Lus10029611.g, Lus10029657.g, Lus10030589.g, Lus10030594.g, Lus10030895.g, Lus10030901.g, Lus10031175.g, Lus10031533.g, Lus10031809.g, Lus10032776.g,
Lus10033286.g, Lus10034989.g, Lus10037608.g, Lus10038583.g, Lus10038845.g, Lus10038942.g, Lus10039295.g, Lus10040613.g, Lus10040823.g, Lus10041361.g, Lus10041419.g, Lus10041862.g, Lus10042644.g, Lus10042709.g
